MapMan bin: Cell cycle organisation > mitosis and meiosis > meiotic recombination > meiotic double strand break initiation > meiotic topoisomerase-VI complex
Species: Quercus lobata
Database: MapMan bin assignment (PLAZA 5.0)
Identifier: 13.3.5.2.1
Parent bin: Cell cycle organisation > mitosis and meiosis > meiotic recombination > meiotic double strand break initiation
Child terms with annotated genes: Cell cycle organisation > mitosis and meiosis > meiotic recombination > meiotic double strand break initiation > meiotic topoisomerase-VI complex > component a/SPO11 (1); Cell cycle organisation > mitosis and meiosis > meiotic recombination > meiotic double strand break initiation > meiotic topoisomerase-VI complex > component b/MTOP6b (1); Cell cycle organisation > mitosis and meiosis > meiotic recombination > meiotic double strand break initiation > meiotic topoisomerase-VI complex > accessory component MIDGET (1); Cell cycle organisation > mitosis and meiosis > meiotic recombination > meiotic double strand break initiation > meiotic topoisomerase-VI complex > accessory component RHL1 (1)

Cell cycle organisation > mitosis and meiosis > meiotic recombination > meiotic double strand break initiation > meiotic topoisomerase-VI complex > component a/SPO11 (1):
- SPO11-2 (sporulation 11-2)

Cell cycle organisation > mitosis and meiosis > meiotic recombination > meiotic double strand break initiation > meiotic topoisomerase-VI complex > component b/MTOP6b (1):
- QL03p059806

Cell cycle organisation > mitosis and meiosis > meiotic recombination > meiotic double strand break initiation > meiotic topoisomerase-VI complex > accessory component MIDGET (1):
- BIN4 (double-stranded DNA binding protein)

Cell cycle organisation > mitosis and meiosis > meiotic recombination > meiotic double strand break initiation > meiotic topoisomerase-VI complex > accessory component RHL1 (1):
QL10p034099
